One subsystem of EMBL GEMs Brachybacterium muris UCD AY4, a genome-scale metabolic model of Brachybacterium muris UCD AY4: 21 reactions and 12 genes.
The model file names no subsystems; reactions are grouped by the subsystem or pathway that their identifiers have in BiGG, VMH, KEGG or MetaCyc, so a group may be only a fragment of its pathway.

1. Homoserine O trans acetylase, EC 2.3.1.31
   Acetyl-CoA + L-Homoserine ⇌ CoA + O Acetyl L homoserine  (cytosol)
   Genes: WP_017823666.1 or WP_017824382.1

2. O acetylhomoserine  thiol  lyase, EC 2.5.1.49
   Hydrogen sulfide + O Acetyl L homoserine → Acetate + H+ + L-Homocysteine  (cytosol)
   Genes: WP_017822318.1 or WP_017824382.1 or WP_031306898.1

3. Homocysteine S-methyltransferase, EC 2.1.1.10
   S-Adenosyl-L-methionine + L-Homocysteine → S-Adenosyl-L-homocysteine + H+ + L-Methionine  (cytosol)
   Genes: WP_083871728.1

4. S-adenosylhomocysteine nucleosidase, EC 3.2.2.9
   S-Adenosyl-L-homocysteine + H2O → Adenine + S-Ribosyl-L-homocysteine  (cytosol)
   Genes: WP_031307510.1

5. S-ribosylhomocysteine cleavage enzyme, EC 4.4.1.21
   S-Ribosyl-L-homocysteine → 4,5-dihydroxy-2,3-pentanedione + L-Homocysteine  (cytosol)
   Genes: WP_017823850.1

6. 4,5-dihydroxy-2,3-pentanedione cyclization (spontaneous)
   4,5-dihydroxy-2,3-pentanedione → (2R,4S)-2-methyl-2,4-dihydroxydihydrofuran-3-one  (cytosol)
   Genes: none (spontaneous)

7. (2R,4S)-2-methyl-2,3,3,4-tetrahydroxytetrahydrofuran synthesis (spontaneous)
   H2O + (2R,4S)-2-methyl-2,4-dihydroxydihydrofuran-3-one → (2R,4S)-2-methyl-2,3,3,4-tetrahydroxytetrahydrofuran  (cytosol)
   Genes: none (spontaneous)

8. Methionine synthase, EC 2.1.1.13
   5-Methyltetrahydrofolate + L-Homocysteine → H+ + L-Methionine + 5,6,7,8-Tetrahydrofolate  (cytosol)

9. Methionine adenosyltransferase, EC 2.5.1.6
   ATP + H2O + L-Methionine → S-Adenosyl-L-methionine + Phosphate + Diphosphate  (cytosol)
   Genes: WP_017823610.1

10. Cytosine 5 methyltransferase, EC 2.1.1.37
   S-Adenosyl-L-methionine + Cytosine ⇌ S-Adenosyl-L-homocysteine + H+ + 5-Methylcytosine  (cytosol)

11. Methionine oxidation (spontaneous)
   Hydrogen peroxide + L-Methionine → H2O + L-Methionine Sulfoxide  (cytosol)
   Genes: none (spontaneous)

12. L-methionine-S-oxide reductase, EC 1.8.4.14
   L-Methionine Sulfoxide + Reduced thioredoxin → H2O + L-Methionine + Oxidized thioredoxin  (cytosol)
   Genes: WP_017822303.1 and WP_017823694.1

13. Methionine oxidation 2 (spontaneous)
   Hydrogen peroxide + L-Methionine → H2O + L-methionine-R-sulfoxide  (cytosol)
   Genes: none (spontaneous)

14. L-methionine-R-sulfoxide reductase, EC 1.8.4.14
   L-methionine-R-sulfoxide + Reduced thioredoxin → H2O + L-Methionine + Oxidized thioredoxin  (cytosol)
   Genes: WP_017823723.1

15. Metb1, EC 2.5.1.48
   L-Cysteine + O Acetyl L homoserine → Acetate + L-Cystathionine + H+  (cytosol)
   Genes: WP_017822318.1

16. Cystathionine g lyase, EC 4.4.1.1
   L-Cystathionine + H2O → 2-Oxobutanoate + L-Cysteine + Ammonium  (cytosol)
   Genes: WP_017822318.1

17. O-succinylhomoserine lyase (L-cysteine), EC 2.5.1.48
   L-Cysteine + O-Succinyl-L-homoserine → L-Cystathionine + H+ + Succinate  (cytosol)
   Genes: WP_017822318.1 or WP_031306898.1

18. Cystathionine b-lyase, EC 4.4.1.8
   L-Cystathionine + H2O → L-Homocysteine + Ammonium + Pyruvate  (cytosol)
   Genes: WP_017822318.1 or WP_017824382.1 or WP_017824802.1

19. Homoserine O-succinyltransferase, EC 2.3.1.46
   L-Homoserine + Succinyl-CoA → CoA + O-Succinyl-L-homoserine  (cytosol)

20. O-succinylhomoserine lyase (H2S), EC 2.5.1.48
   Hydrogen sulfide + O-Succinyl-L-homoserine → H+ + L-Homocysteine + Succinate  (cytosol)
   Genes: WP_017822318.1 or WP_017824382.1

21. O succinylhomoserine lyase  elimination   reversible, EC 4.2.99.9
   H2O + O-Succinyl-L-homoserine → 2-Oxobutanoate + H+ + Ammonium + Succinate  (cytosol)
   Genes: WP_017822318.1

Subsystem: Methionine Metabolism